Isopentenyl diphosphate biosynthesis via DXP pathway in Arabis nemorensis

Class: Isoprenoid biosynthesis. Proteins placed by automatic annotation (unreviewed entries).

Sub-pathway: isopentenyl diphosphate from 1-deoxy-D-xylulose 5-phosphate
Step 1 of 6: 1-deoxy-D-xylulose-5-phosphate reductoisomerase (EC 1.1.1.267). Genes: ANE_LOCUS28241 (A0A565CW30)
  2-C-methyl-D-erythritol 4-phosphate + NADP(+) = 1-deoxy-D-xylulose 5-phosphate + NADPH + H(+) [RHEA:13717]
Step 4 of 6: 2-C-methyl-D-erythritol 2,4-cyclodiphosphate synthase (EC 4.6.1.12). Genes: ANE_LOCUS4011 (A0A565AVY3)
  4-CDP-2-C-methyl-D-erythritol 2-phosphate = 2-C-methyl-D-erythritol 2,4-cyclic diphosphate + CMP [RHEA:23864]

Not placed at a step:
Other members. Genes: ANE_LOCUS14335 (A0A565BRA5)
